Organism: Bowdeniella nasicola. Proteins placed by automatic annotation (unreviewed entries).

Sub-pathway: ppGpp from GTP
Step 1 of 2: GTP diphosphokinase (EC 2.7.6.5). Genes: SAMN02910418_00449 (A0A1H3WID0), BSZ39_01735 (A0A1Q5Q556)
  GTP + ATP = guanosine 3'-diphosphate 5'-triphosphate + AMP [RHEA:22088]

Pathway: ppGpp biosynthesis (purine metabolism) in Bowdeniella nasicola.
